Efferocytosis - Patiria miniata (bat star)
KEGG pathway pmin04148
Organism: Patiria miniata (bat star) (Eukaryotes > Animals > other Deuterostomes > Echinoderms)
The steps and any description are KEGG's general ones. This genome's genes are matched to them by orthology.
Only part of this genome's gene assignments is listed here.
Class: Cellular Processes > Transport and catabolism

Interactions and regulation (reference wiring, genes placed by orthology):
- Key: -> activation, -| inhibition, => induced expression, =| repressed expression, --- binding, -+- dissociation, ..> indirect effect, -/- lost interaction, ... state change.
- 119727437 [DRS2]/119723353 [ATP11] ... Phosphatidylserine
- 119721971 [RAB5B] --- vps11 group (vps11, vps16, vps18, 119728490 [VPS33A])
- 119730216 [ERK] => 119728738 [ATP2A] (indirect effect)
- 119728738 [ATP2A] -| 119731335 [CAMK2] (indirect effect)
- 119731335 [CAMK2] phosphorylates 119722999 [P38]
- vps16 group (vps11, vps16, vps18, vps39, vps41, 119728490 [VPS33A]) --- rab7a

Genes:
- 119732124: lysosomal acid lipase/cholesteryl ester hydrolase [K01052; EC 3.1.1.13]
- 119730216: mitogen-activated protein kinase 1/3 [K04371; EC 2.7.11.24]
- 119725593: C-crk adapter molecule crk [K04438]
- 119722999: p38 MAP kinase [K04441; EC 2.7.11.24]
- 119731335: calcium/calmodulin-dependent protein kinase (CaM kinase) II [K04515; EC 2.7.11.17]
- 119728738: P-type Ca2+ transporter type 2A [K05853; EC 7.2.2.10]
- 119738596: lysophospholipase III [K06129; EC 3.1.1.5]
- rab14 (119734487): Ras-related protein Rab-14 [K07881]
- 119721971: Ras-related protein Rab-5B [K07888]
- rab7a (119731566): Ras-related protein Rab-7A [K07897; EC 3.6.5.2]
- 119734312: retinoid X receptor alpha [K08524]
- 119727437: phospholipid-transporting ATPase [K14802; EC 7.6.2.1]
- vps11 (119724629): vacuolar protein sorting-associated protein 11 [K20179]
- vps16 (119729677): vacuolar protein sorting-associated protein 16 [K20180]
- vps18 (119730489): vacuolar protein sorting-associated protein 18 [K20181]
- 119728490: vacuolar protein sorting-associated protein 33A [K20182]
- vps39 (119741810): Vam6/Vps39-like protein vacuolar protein sorting-associated protein 39 [K20183]
- vps41 (119719804): vacuolar protein sorting-associated protein 41 [K20184]
- 119723353: phospholipid-transporting ATPase [K26934; EC 7.6.2.1]
